S-adenosylmethioninamine biosynthesis in Gopherus agassizii

Class: Amine and polyamine biosynthesis. Proteins placed by automatic annotation (unreviewed entries).

Sub-pathway: S-adenosylmethioninamine from S-adenosyl-L-methionine
Step 1 of 1: adenosylmethionine decarboxylase (EC 4.1.1.50). Genes: ENSGAGG00000016232.1 (A0A452I3I7)
  S-adenosyl-L-methionine + H(+) = S-adenosyl 3-(methylsulfanyl)propylamine + CO2 [RHEA:15981]
